# Serpula lacrymans var. lacrymans S7.9 v2 (SerlaS7_9_2)

Carbohydrate-active enzymes of this genome, by CAZy family (JGI protein ids).
Taxonomy ID: 578457
Lineage: cellular organisms; Eukaryota; Opisthokonta; Fungi; Dikarya; Basidiomycota; Agaricomycotina; Agaricomycetes; Agaricomycetidae; Boletales; Coniophorineae; Serpulaceae; Serpula; Serpula lacrymans; Serpula lacrymans var. lacrymans
PMID: 21764756
Glycoside Hydrolases (GH) in 178 proteins; GlycosylTransferases (GT) in 69 proteins; Polysaccharide Lyases (PL) in 8 proteins; Carbohydrate Esterases (CE) in 12 proteins; Auxiliary Activitys (AA) in 42 proteins; Carbohydrate-Binding Modules (CBM) in 35 proteins

GH1 (3): 454087; 359366; 1194738
GH2 (3): 361341; 1183705; 469380
GH3 (10): 442475; 446869; 452594; 491435; 451868; 431585; 446061; 1137726; 1086233; 491363
GH5 (18): 412480; 361086; 1192005; 458573; 436644; 480589; 362078; 362272; 455466; 433208; 1142679; 480672; 465536; 465929; 1072944; 1093971; 1048281; 1048280
GH9 (1): 360197
GH10 (1): 349170
GH12 (2): 1049512; 1201536
GH13 (3): 418400; 449572; 418437
GH13+CBM20 (1): 416486
GH13+GH133 (1): 362517
GH13+GT5 (1): 358809
GH15 (1): 469206
GH15+CBM20 (1): 1074856
GH16 (19): 473265; 1182604; 1071919; 447340; 471400; 455284; 450676; 439055; 1180503; 439663; 1093347; 470640; 446078; 346339; 463548; 440478; 411085; 1189325; 1194769
GH17 (2): 467730; 466019
GH18 (8): 348580; 472240; 1191389; 1045638; 456693; 364151; 461931; 1137552
GH18+CBM5 (2): 358300; 1156654
GH18+CBM5+CBM5 (1): 469259
GH20 (2): 361860; 470075
GH23 (1): 465435
GH25 (1): 363041
GH27 (2): 457299; 1042737
GH27+CBM35 (1): 439461
GH28 (7): 416604; 371376; 453971; 1143297; 1212517; 416605; 1204429
GH29 (1): 463527
GH30 (2): 417953; 362454
GH31 (5): 453109; 447930; 352381; 1085957; 447584
GH35 (3): 453704; 416987; 1186370
GH37 (2): 469468; 415513
GH38 (1): 442443
GH43 (1): 359297
GH43+CBM35 (1): 445922
GH45 (1): 1059095
GH47 (6): 371777; 445448; 371789; 480395; 460886; 1208726
GH51 (1): 1070546
GH53 (1): 445555
GH55 (6): 453666; 363993; 366763; 451768; 1078384; 1095469
GH63 (1): 351106
GH71 (4): 418590; 392609; 416362; 373590
GH72+CBM43 (2): 359846; 359589
GH74 (1): 442836
GH76 (1): 437558
GH78 (2): 431618; 1080829
GH79 (6): 442398; 452963; 468146; 438124; 1182241; 1074773
GH85 (1): 359988
GH88 (1): 474648
GH89 (2): 360995; 360548
GH92 (4): 361158; 1210055; 1211353; 1211354
GH95 (1): 1078280
GH115 (1): 1087314
GH125 (1): 1081447
GH128 (5): 1210070; 1215702; 1143729; 1152855; 382210
GH131+CBM1 (1): 450131
GH152 (5): 1141832; 1161050; 1168708; 1203188; 1212498
GH154 (1): 1210687
GH195 (1): 1217013
GHnc (7): 1217224; 1150129; 1202417; 1194102; 1051970; 1081315; 1157799
GT1 (4): 366132; 387382; 1191978; 1175093
GT2 (16): 1183697; 350685; 444637; 1143591; 449842; 452568; 436744; 1068167; 358771; 440537; 442743; 443480; 1122266; 1185718; 1098786; 1083552
GT3 (1): 1171875
GT4 (4): 449889; 474957; 351395; 1210378
GT8 (3): 359161; 379867; 415865
GT15 (3): 1206502; 453327; 1153098
GT20 (3): 359691; 1210811; 467988
GT21 (1): 1133235
GT22 (4): 467450; 359119; 1193364; 1142602
GT24 (1): 413180
GT31 (1): 467292
GT32 (1): 1101428
GT33 (1): 478855
GT35 (1): 1138831
GT39 (3): 350684; 344737; 452473
GT41 (1): 356138
GT48 (2): 360841; 454151
GT49 (1): 1184271
GT50 (1): 444007
GT57 (2): 1166223; 469415
GT58 (1): 475301
GT59 (1): 367092
GT66 (1): 473761
GT69 (2): 347648; 463040
GT76 (1): 436951
GT90 (3): 436800; 1166869; 411300
GT90+GT90 (1): 418108
GTnc (4): 1190328; 409474; 1195522; 1188533
PL8 (2): 418254; 418240
PL14 (4): 350830; 465343; 1047477; 1173350
PL35 (1): 1181963
PL42 (1): 1214790
CE4 (6): 461092; 1063318; 471296; 1214724; 1152055; 451170
CE8 (2): 439032; 450059
CE9 (1): 463192
CE16 (2): 357854; 451920
CEnc (1): 491429
AA1 (6): 362730; 361477; 362736; 442924; 353950; 1093924
AA2 (1): 1058426
AA3 (15): 1217206; 361508; 1089381; 471949; 491427; 1091185; 1202120; 491425; 1083828; 1213553; 491423; 1207866; 1059699; 1092058; 439506
AA5 (3): 491421; 351422; 352412
AA6 (2): 491410; 491411
AA8 (1): 417465
AA8+AA3 (2): 1216828; 491377
AA8+CBM1 (1): 452187
AA9 (5): 478045; 465649; 1216887; 335267; 491407
AA14 (3): 1061118; 1147297; 1062812
AA16 (1): 1052353
CBM1 (2): 463992; 491630
CBM1+GH5 (3): 362327; 433209; 355683
CBM1+GH6 (1): 1086616
CBM12 (1): 465856
CBM13 (5): 409609; 442017; 442012; 1080375; 1048979
CBM18+GH16 (1): 378708
CBM21 (1): 1152907
CBM48 (1): 1131829
CBM48+GH13 (1): 446908
CBM50 (1): 1068473
CBM50+CBM50 (7): 1201113; 1062966; 1208224; 1095463; 1195366; 1049683; 1176773